# Protein biosynthesis > ribosome biogenesis > large ribosomal subunit (LSU) > LSU proteome > component RPL39

Organism: Brassica napus
Source: MapMan bin assignment (PLAZA 5.0)

Genes assigned to this bin (11):
A01p06300, A03p61160, A04p19580, A05p45070, A08p18370, A09p55790, C01p06940, C04p55190, C07p59020, C08p38790, C09p75570

Identifier: 17.1.2.1.42
Parent bin: Protein biosynthesis > ribosome biogenesis > large ribosomal subunit (LSU) > LSU proteome
